Heme O biosynthesis in Flavobacterium crocinum

Class: Porphyrin-containing compound metabolism. Proteins placed by automatic annotation (unreviewed entries).

Sub-pathway: heme O from protoheme
Step 1 of 1: heme o synthase (EC 2.5.1.141). Genes: cyoE (HYN56_08660, A0A2S1YJU6)
  heme b + (2E,6E)-farnesyl diphosphate + H2O = Fe(II)-heme o + diphosphate [RHEA:28070]
